Alanine, aspartate and glutamate metabolism in unclassified Clostridiales 4 (metagenomic species pangenome msp_0899)
Subsystem of Gut microbiome atlas model msp_0899, a genome-scale metabolic model of unclassified Clostridiales 4 (metagenomic species pangenome msp_0899). It holds 16 reactions.
The model file names no subsystems; reactions are grouped by the subsystem or pathway that their identifiers have in BiGG, VMH, KEGG or MetaCyc, so a group may be only a fragment of its pathway.

1. L-Glutamate:NAD+ oxidoreductase (deaminating) (rxn00182), EC 1.4.1.2, 1.4.1.3, 1.4.1.4
   NADH + NH3 + 2-Oxoglutarate + H+ -> H2O + NAD + L-Glutamate  (cytosol)

2. L-Glutamate:ammonia ligase (ADP-forming) (rxn00187), EC 6.3.1.2
   ATP + NH3 + L-Glutamate -> ADP + Phosphate + L-Glutamine + H+  (cytosol)

3. L-Glutamate:NADP+ oxidoreductase (transaminating) (rxn00085), EC 1.4.1.13
   NADPH + 2-Oxoglutarate + L-Glutamine + H+ -> NADP + 2 L-Glutamate  (cytosol)

4. L-Alanine:2-oxoglutarate aminotransferase (rxn00191), EC 2.6.1.2
   2-Oxoglutarate + L-Alanine <-> Pyruvate + L-Glutamate  (cytosol)

5. L-Glutamate 1-carboxy-lyase (rxn00194), EC 4.1.1.15, 4.1.1.19
   L-Glutamate + H+ -> CO2 + GABA  (cytosol)

6. 4-Aminobutanoate:2-oxoglutarate aminotransferase (rxn01204), EC 2.6.1.19
   2-Oxoglutarate + GABA <-> L-Glutamate + 4-Oxobutanoate  (cytosol)

7. L-Aspartate:2-oxoglutarate aminotransferase (rxn00260), EC 2.6.1.1
   2-Oxoglutarate + L-Aspartate <-> L-Glutamate + Oxaloacetate  (cytosol)

8. L-Glutamine amidohydrolase (rxn00189), EC 3.5.1.2, 3.5.1.38, 6.3.5.5
   H2O + L-Glutamine -> NH3 + L-Glutamate  (cytosol)

9. L-aspartate:L-glutamine amido-ligase (AMP-forming) (rxn00416), EC 6.3.5.4
   H2O + ATP + L-Aspartate + L-Glutamine -> PPi + AMP + L-Glutamate + L-Asparagine  (cytosol)

10. L-Glutamine:D-fructose-6-phosphate aminotransferase (hexose (rxn00555), EC 2.6.1.16
   L-Glutamine + D-fructose-6-phosphate -> L-Glutamate + D-Glucosamine phosphate  (cytosol)

11. L-Glutamate:NADP+ oxidoreductase (deaminating) (rxn00184), EC 1.4.1.3, 1.4.1.4
   NADPH + NH3 + 2-Oxoglutarate + H+ -> H2O + NADP + L-Glutamate  (cytosol)

12. L-Aspartic acid:oxygen oxidoreductase (deaminating) (rxn00262), EC 1.4.3.2, 1.4.3.16
   H2O + O2 + L-Aspartate -> NH3 + H2O2 + Oxaloacetate  (cytosol)

13. L-Aspartate:ammonia ligase (AMP-forming) (rxn00340), EC 6.3.1.1
   ATP + NH3 + L-Aspartate -> PPi + AMP + L-Asparagine  (cytosol)

14. L-Aspartate racemase (rxn00348), EC 5.1.1.13
   L-Aspartate <-> D-Aspartate  (cytosol)

15. L-Citrulline:L-aspartate ligase (AMP-forming) (rxn01434), EC 6.3.4.5
   ATP + L-Aspartate + Citrulline <-> PPi + AMP + L-Argininosuccinate  (cytosol)

16. N-(L-Argininosuccinate) arginie-lyase (rxn00802), EC 4.3.2.1
   L-Argininosuccinate -> L-Arginine + Fumarate  (cytosol)